7,8-dihydroneopterin triphosphate biosynthesis in Nocardioides szechwanensis

Class: Cofactor biosynthesis. Proteins placed by automatic annotation (unreviewed entries).

Sub-pathway: 7,8-dihydroneopterin triphosphate from GTP
Step 1 of 1: GTP cyclohydrolase I (EC 3.5.4.16). Genes: folE (SAMN05192576_2318, A0A1H0C4J5)
  GTP + H2O = 7,8-dihydroneopterin 3'-triphosphate + formate + H(+) [RHEA:17473]
